A KEGG organism pathway
Organism: Xylophilus sp. GOD-11R (Prokaryotes > Bacteria > Betaproteobacteria > Xylophilus)
Projected from a reference pathway through KEGG orthologs, so not all of it need apply to this organism.

Genes:
mutS (R9X41_10515): DNA mismatch repair protein MutS [K03555]
mutL (R9X41_05845): DNA mismatch repair endonuclease MutL [K03572]
R9X41_05600: 3'-5' exonuclease [K03657; EC 5.6.2.4]
R9X41_18625: ATP-dependent helicase [K03657; EC 5.6.2.4]
sbcB (R9X41_12500): exodeoxyribonuclease I [K01141; EC 3.1.11.1]
xseA (R9X41_06175): exodeoxyribonuclease VII large subunit [K03601; EC 3.1.11.6]
R9X41_12840: exodeoxyribonuclease VII small subunit [K03602; EC 3.1.11.6]
recJ (R9X41_16550): single-stranded-DNA-specific exonuclease RecJ [K07462; EC 3.1.-.-]
ssb (R9X41_00510): single-stranded DNA-binding protein [K03111]
dnaE (R9X41_12520): DNA polymerase III subunit alpha [K02337; EC 2.7.7.7]
dnaN (R9X41_23420): DNA polymerase III subunit beta [K02338; EC 2.7.7.7]
dnaX (R9X41_08895): DNA polymerase III subunit gamma/tau [K02343; EC 2.7.7.7]
holA (R9X41_00740): DNA polymerase III subunit delta [K02340; EC 2.7.7.7]
R9X41_11555: DNA polymerase III subunit delta' [K02341; EC 2.7.7.7]
dnaQ (R9X41_07385): DNA polymerase III subunit epsilon [K02342; EC 2.7.7.7]
R9X41_11750: DNA polymerase III subunit chi [K02339; EC 2.7.7.7]
ligA (R9X41_12185): NAD-dependent DNA ligase LigA [K01972; EC 6.5.1.2]

The pathway described above: Mismatch repair - Xylophilus sp. GOD-11R
KEGG pathway xyg03430
Class: Genetic Information Processing > Replication and repair

DNA mismatch repair (MMR) is a highly conserved biological pathway that plays a key role in maintaining genomic stability. MMR corrects DNA mismatches generated during DNA replication, thereby preventing mutations from becoming permanent in dividing cells. MMR also suppresses homologous recombination and was recently shown to play a role in DNA damage signaling. Defects in MMR are associated with genome-wide instability, predisposition to certain types of cancer including HNPCC, resistance to certain chemotherapeutic agents, and abnormalities in meiosis and sterility in mammalian systems. The Escherichia coli MMR pathway has been extensively studied and is well characterized. In E. coli, the mismatch-activated MutS-MutL-ATP complex licenses MutH to incise the nearest unmethylated GATC sequence. UvrD and an exonuclease generate a gap. This gap is filled by pol III and DNA ligase. The GATC sites are then methylated by Dam. Several human MMR proteins have been identified based on their homology to E. coli MMR proteins. These include human homologs of MutS and MutL. Although E. coli MutS and MutL proteins are homodimers, human MutS and MutL homologs are heterodimers. The role of hemimethylated dGATC sites as a signal for strand discrimination is not conserved from E. coli to human. Human MMR is presumed to be nick-directed in vivo, and is thought to discriminate daughter and template strands using a strand-specific nick.
